# Photosynthesis > CAM/C4 photosynthesis > phosphoenolpyruvate (PEP) carboxylase activity > PEP carboxylase regulatory kinase (PPCK)

Organism: Davidia involucrata
Source: MapMan bin assignment (PLAZA 5.0)

Genes assigned to this bin (4):
Dinv06229, Dinv14609, Dinv27048, Dinv29864

Identifier: 1.4.1.2
Parent bin: Photosynthesis > CAM/C4 photosynthesis > phosphoenolpyruvate (PEP) carboxylase activity
